A KEGG organism pathway
Organism: Paracoccus sanguinis (Prokaryotes > Bacteria > Alphaproteobacteria > Paracoccus)
Derived from the reference map by orthology, which does not show that the pathway is active here.

Reaction sequence 1
(1) Tetrahydrofolate <=> 5,10-Methylenetetrahydrofolate. 5,10-Methylenetetrahydrofolate + Glycine + H2O <=> Tetrahydrofolate + L-Serine (R00945, EC 2.1.2.1). Catalysed by glycine hydroxymethyltransferase: HGN31_04285.
(2) 5,10-Methylenetetrahydrofolate <=> 5,10-Methenyltetrahydrofolate. 5,10-Methylenetetrahydrofolate + NADP+ <=> 5,10-Methenyltetrahydrofolate + NADPH (R01220, EC 1.5.1.5). Catalysed by methylenetetrahydrofolate dehydrogenase (NADP+) / methenyltetrahydrofolate cyclohydrolase: folD (HGN31_05515).
(3) 5,10-Methenyltetrahydrofolate <=> 10-Formyltetrahydrofolate. 5,10-Methenyltetrahydrofolate + H2O <=> 10-Formyltetrahydrofolate + H+ (R01655, EC 3.5.4.9). Catalysed by methylenetetrahydrofolate dehydrogenase (NADP+) / methenyltetrahydrofolate cyclohydrolase: folD.
(4) 10-Formyltetrahydrofolate <=> Tetrahydrofolate. Tetrahydrofolate + Formate + ATP <=> ADP + Orthophosphate + 10-Formyltetrahydrofolate (R00943, EC 6.3.4.3). Catalysed by formate--tetrahydrofolate ligase: HGN31_02095.

Reaction sequence 2 (genes listed for only part of it)
(1) L-Methionine => S-Adenosyl-L-methionine. Orthophosphate + Diphosphate + S-Adenosyl-L-methionine <=> ATP + L-Methionine + H2O (R00177, EC 2.5.1.6). Catalysed by S-adenosylmethionine synthetase: HGN31_00640.
(2) S-Adenosyl-L-methionine => S-Adenosyl-L-homocysteine. S-Adenosyl-L-methionine + DNA cytosine <=> S-Adenosyl-L-homocysteine + 5-Methylcytosine in DNA (R04858, EC 2.1.1.37). Catalysed by DNA (cytosine-5)-methyltransferase 1: HGN31_01810.
(3) S-Adenosyl-L-homocysteine => L-Homocysteine. S-Adenosyl-L-homocysteine + H2O <=> Adenosine + L-Homocysteine (R00192, EC 3.13.2.1). Catalysed by adenosylhomocysteinase: HGN31_06290.
(4) L-Serine + L-Homocysteine => L-Cystathionine. Reaction R01290. No gene is listed for this step.

Further reactions
5-Methyltetrahydrofolate <=> Tetrahydrofolate. 5-Methyltetrahydrofolate + L-Homocysteine <=> Tetrahydrofolate + L-Methionine (R00946, EC 2.1.1.13). Catalysed by 5-methyltetrahydrofolate--homocysteine methyltransferase: metH (HGN31_02220).
Tetrahydrofolate <=> 5,10-Methylenetetrahydrofolate. [Protein]-S8-aminomethyldihydrolipoyllysine + Tetrahydrofolate <=> Dihydrolipoylprotein + 5,10-Methylenetetrahydrofolate + Ammonia (R04125, EC 2.1.2.10). Catalysed by glycine cleavage system T protein (aminomethyltransferase): gcvT (HGN31_06420).
5,10-Methylenetetrahydrofolate <=> Tetrahydrofolate. 5,10-Methylenetetrahydrofolate + dUMP + NADPH + H+ <=> Tetrahydrofolate + dTMP + NADP+ (R06613, EC 2.1.1.148). Catalysed by thymidylate synthase (FAD): HGN31_10195.
5,10-Methylenetetrahydrofolate => 5-Methyltetrahydrofolate. 5-Methyltetrahydrofolate + NAD+ <=> 5,10-Methylenetetrahydrofolate + NADH + H+ (R07168, EC 1.5.1.54). Catalysed by methylenetetrahydrofolate reductase (NADH): metF (HGN31_08870).
5,10-Methenyltetrahydrofolate => Folinic acid. Folinic acid <=> 5,10-Methenyltetrahydrofolate + H2O (R02300, EC 2.1.2.10). Catalysed by glycine cleavage system T protein (aminomethyltransferase): gcvT.
Folinic acid => 5,10-Methenyltetrahydrofolate. ATP + Folinic acid + H+ <=> ADP + Orthophosphate + 5,10-Methenyltetrahydrofolate (R02301, EC 6.3.3.2). Catalysed by 5-formyltetrahydrofolate cyclo-ligase: HGN31_02110.
5,10-Methenyltetrahydrofolate => Tetrahydrofolate. 5'-Phosphoribosylglycinamide + 5,10-Methenyltetrahydrofolate + H2O <=> 5'-Phosphoribosyl-N-formylglycinamide + Tetrahydrofolate (R04326, EC 2.1.2.2). Catalysed by phosphoribosylglycinamide formyltransferase 1: HGN31_02065.
10-Formyltetrahydrofolate => Tetrahydrofolate. 10-Formyltetrahydrofolate + H2O <=> Formate + Tetrahydrofolate (R00944, EC 3.5.1.10). Catalysed by formyltetrahydrofolate deformylase: purU (HGN31_01345).
10-Formyltetrahydrofolate <=> Tetrahydrofolate. 10-Formyltetrahydrofolate + 5'-Phosphoribosylglycinamide <=> Tetrahydrofolate + 5'-Phosphoribosyl-N-formylglycinamide (R04325, EC 2.1.2.2). Catalysed by phosphoribosylglycinamide formyltransferase 1: HGN31_02065.
10-Formyltetrahydrofolate <=> Tetrahydrofolate. 10-Formyltetrahydrofolate + 1-(5'-Phosphoribosyl)-5-amino-4-imidazolecarboxamide <=> Tetrahydrofolate + 1-(5'-Phosphoribosyl)-5-formamido-4-imidazolecarboxamide (R04560, EC 2.1.2.3). Catalysed by phosphoribosylaminoimidazolecarboxamide formyltransferase / IMP cyclohydrolase: purH (HGN31_07920).

Other genes on the map
gcvP (HGN31_06405): aminomethyl-transferring glycine dehydrogenase [K00281; EC 1.4.4.2]
lpdA (HGN31_04170): dihydrolipoyl dehydrogenase [K00382; EC 1.8.1.4]
lpdA (HGN31_13335): dihydrolipoyl dehydrogenase [K00382; EC 1.8.1.4]
lpdA (HGN31_15985): dihydrolipoyl dehydrogenase [K00382; EC 1.8.1.4]
gcvH (HGN31_06415): glycine cleavage system protein GcvH [K02437]

Name of this pathway: One carbon pool by folate - Paracoccus sanguinis
KEGG pathway psan00670
Class: Metabolism > Metabolism of cofactors and vitamins

Modules complete in this genome
C1-unit interconversion, prokaryotes (M00140)
Glycine cleavage system (M00621)
